Oxidative phosphorylation in Saccharopolyspora shandongensis

Class: Energy metabolism. Proteins placed by automatic annotation (unreviewed entries).

Member: cytochrome-c oxidase (EC 7.1.1.9). Genes: SAMN05216215_1004119 (A0A1H2UWX6), SAMN05216215_102529 (A0A1H3J6W7), SAMN05216215_102856 (A0A1H3KIB0)
  4 Fe(II)-[cytochrome c] + O2 + 8 H(+)(in) = 4 Fe(III)-[cytochrome c] + 2 H2O + 4 H(+)(out) [RHEA:11436]
